Viral life cycle - HIV-1 - Carettochelys insculpta (pitted-shelled turtle)
KEGG pathway ciz03250
Organism: Carettochelys insculpta (pitted-shelled turtle) (Eukaryotes > Animals > Reptiles > Testudines)
Derived from the reference map by orthology, which does not show that the pathway is active here.
Only part of this genome's gene assignments is listed here.
Class: Genetic Information Processing > Information processing in viruses

Interactions and regulation (reference wiring, genes placed by orthology)
HGS binds TSG101.
PPIA binds TNPO3.
TNPO3 binds CPSF7/CPSF6.
CPSF7/CPSF6 binds TNPO3.
TNPO3 binds PPIA.
AFF4 binds CDK9, CCNT1/CCNT2 and MLLT1/MLLT3.
CDK9 phosphorylates NELFA/NELFB and SUPT4H1/SUPT5H.

Genes
FURIN (142019496): (RefSeq) furin [K01349; EC 3.4.21.75]
CDK9 (142023854): (RefSeq) cyclin-dependent kinase 9 [K02211; EC 2.7.11.22, 2.7.11.23]
PPIA (142004147): (RefSeq) peptidyl-prolyl cis-trans isomerase A [K03767; EC 5.2.1.8]
142008797: C-C chemokine receptor type 5-like [K04180]
142008799: C-C chemokine receptor type 5-like [K04180]
142008800: C-C chemokine receptor type 5-like [K04180]
CXCR4 (142016837): (RefSeq) C-X-C chemokine receptor type 4 isoform X1 [K04189]
EP300 (142021213): (RefSeq) histone acetyltransferase p300 isoform X1 [K04498; EC 2.3.1.48]
CREBBP (142021501): (RefSeq) CREB-binding protein isoform X1 [K04498; EC 2.3.1.48]
KAT2A (142002657): (RefSeq) histone acetyltransferase KAT2A [K06062; EC 2.3.1.48]
KAT2B (142007893): (RefSeq) histone acetyltransferase KAT2B [K06062; EC 2.3.1.48]
CD4 (142012267): (RefSeq) T-cell surface glycoprotein CD4 [K06454]
PIN1 (142003313): (RefSeq) peptidyl-prolyl cis-trans isomerase NIMA-interacting 1 [K09578; EC 5.2.1.8]
MAP1S (142002183): microtubule-associated protein 1 [K10429]
MAP1B (142013688): microtubule-associated protein 1 [K10429]
MAP1A (142019439): microtubule-associated protein 1 [K10429]
SMARCB1 (142022780): SWI/SNF-related matrix-associated actin-dependent regulator of chromatin subfamily B member 1 [K11648]
RGPD4 (142011483): E3 SUMO-protein ligase RanBP2 [K12172; EC 2.3.2.-]
HGS (142023710): hepatocyte growth factor-regulated tyrosine kinase substrate [K12182]
TSG101 (142014735): ESCRT-I complex subunit TSG101 [K12183]
CHMP6 (142023506): charged multivesicular body protein 6 [K12195]
PDCD6IP (142009725): programmed cell death 6-interacting protein [K12200]
XPO1 (142010890): exportin-1 [K14290]
NUP153 (142009501): nuclear pore complex protein Nup153 [K14296]
CPSF7 (142014842): cleavage and polyadenylation specificity factor subunit 6/7 [K14398]
CPSF6 (142022841): cleavage and polyadenylation specificity factor subunit 6/7 [K14398]
142010563: interferon-induced GTP-binding protein Mx1-like [K14754]
142013897: interferon-induced GTP-binding protein Mx1-like [K14754]
SUPT4H1 (142023030): transcription elongation factor SPT4 [K15171]
SUPT5H (142024187): transcription elongation factor SPT5 [K15172]
NELFA (142012353): negative elongation factor A [K15179]
NELFB (142024006): negative elongation factor B [K15180]
AFF4 (142021338): AF4/FMR2 family member 4 [K15185]
MLLT1 (142002276): YEATS domain-containing protein 1/3 [K15187]
MLLT3 (142013057): YEATS domain-containing protein 1/3 [K15187]
CCNT1 (142003000): cyclin T [K15188]
CCNT2 (142016642): cyclin T [K15188]
TNPO3 (142001268): transportin-3 [K15436]
BICD1 (142007224): protein bicaudal D [K18739]
BICD2 (142018843): protein bicaudal D [K18739]
142024451: protein bicaudal D [K18739]
SAMHD1 (142022149): deoxynucleoside triphosphate triphosphohydrolase SAMHD1 [K22544; EC 3.1.5.-]
MDFIC (142023628): MyoD family inhibitor domain-containing protein [K27688]
